Organism: Halovibrio salipaludis. Proteins placed by automatic annotation (unreviewed entries).

Member: tRNA (guanine(46)-N(7))-methyltransferase (EC 2.1.1.33). Genes: trmB (CK501_04010, A0A2A2FBV2)
  guanosine(46) in tRNA + S-adenosyl-L-methionine = N(7)-methylguanosine(46) in tRNA + S-adenosyl-L-homocysteine [RHEA:42708]

Pathway: N(7)-methylguanine-tRNA biosynthesis (trna modification) in Halovibrio salipaludis.
